Solute transport > channels > MCU calcium uniporter complex > regulator component MICU
Lupinus albus, MapMan bin assignment (PLAZA 5.0)

Identifier: 24.3.15.2
Parent bin: Solute transport > channels > MCU calcium uniporter complex

Genes assigned to this bin (2):
- Lalb_Chr11g0063631
- Lalb_Chr07g0179391
